MapMan bin: Nutrient uptake > metal homeostasis > copper > uptake transport > copper chaperone (CCH)
Species: Phyllostachys edulis
Database: MapMan bin assignment (PLAZA 5.0)
Identifier: 25.4.3.2.2
Parent bin: Nutrient uptake > metal homeostasis > copper > uptake transport

Genes assigned to this bin (3):
- PH02Gene05717
- PH02Gene29661
- PH02Gene37112
